Carbohydrate-active enzymes of one genome, by CAZy family (locus or protein name [GenBank protein]).
Glycoside Hydrolases (GH) in 51 proteins; GlycosylTransferases (GT) in 54 proteins; Carbohydrate Esterases (CE) in 3 proteins; Carbohydrate-Binding Modules (CBM) in 10 proteins

GH1 (5): K6R05_11840 [QZX94466.1]; K6R05_20355 [QZX97952.1]; K6R05_03895 [QZX96389.1]; K6R05_20810 (AscB) [QZX97913.1]; K6R05_03775 [QZX96365.1]
GH1+GT4 (1): K6R05_13860 [QZX94834.1]
GH2 (1): K6R05_14620 [QZX94975.1]
GH3 (2): K6R05_13070 (BglX) [QZX94692.1]; K6R05_11545 (NagZ) [QZX94410.1]
GH8 (1): K6R05_18140 [QZX95615.1]
GH13 (3): K6R05_07775 (AmyA) [QZX97087.1]; K6R05_01790 [QZX96001.1]; K6R05_10310 (TreY) [QZX94194.1]
GH15 (2): K6R05_09485 [QZX94039.1]; K6R05_13110 [QZX94700.1]
GH20 (2): K6R05_13085 [QZX94695.1]; K6R05_16450 [QZX95309.1]
GH23 (4): K6R05_05010 (MltF) [QZX96587.1]; K6R05_03545 (MltC) [QZX96322.1]; K6R05_15900 (SltY) [QZX95210.1]; K6R05_11295 (EmtA) [QZX94365.1]
GH23+CBM50+CBM50 (1): K6R05_14980 (MltD) [QZX95043.1]
GH24 (3): K6R05_04530 [QZX96502.1]; K6R05_14750 [QZX95000.1]; K6R05_12205 [QZX94529.1]
GH28 (2): K6R05_17010 [QZX97523.1]; K6R05_15360 [QZX95109.1]
GH31 (1): K6R05_03345 [QZX96289.1]
GH32 (1): K6R05_20205 [QZX97797.1]
GH33 (1): K6R05_15395 [QZX95116.1]
GH37 (2): K6R05_03475 (TreF) [QZX97385.1]; K6R05_11225 (TreA) [QZX94351.1]
GH42 (1): K6R05_19365 [QZX97590.1]
GH43 (1): K6R05_15470 [QZX95128.1]
GH53 (1): K6R05_19360 [QZX97589.1]
GH73 (2): K6R05_11070 (VgrG) [QZX94323.1]; K6R05_11675 (FlgJ) [QZX94436.1]
GH77 (2): K6R05_21240 (MalQ) [QZX98009.1]; K6R05_01765 (MalQ) [QZX95996.1]
GH102 (1): K6R05_04020 (MltA) [QZX96409.1]
GH103 (1): K6R05_04295 (MltB) [QZX96462.1]
GH105 (1): K6R05_11575 [QZX94416.1]
GH186 (2): K6R05_11825 [QZX97477.1]; K6R05_06130 [QZX96788.1]
GHnc (3): K6R05_18410 [QZX95659.1]; K6R05_20910 (fragment) [QZX98056.1]; K6R05_11600 (YceG) [QZX94421.1]
GT1 (1): K6R05_21445 [QZX98047.1]
GT2 (13): K6R05_12420 [QZX94569.1]; K6R05_06670 [QZX96890.1]; K6R05_18160 (BcsA) [QZX95619.1]; K6R05_07695 [QZX97073.1]; K6R05_11820 (MdoH) [QZX94463.1]; K6R05_09065 [QZX97331.1]; K6R05_19865 (ArnC) [QZX97858.1]; K6R05_00640 [QZX97366.1]; K6R05_00620 [QZX95781.1]; K6R05_21985 [QZX98203.1]; K6R05_06730 (fragment) [QZX97415.1]; K6R05_18110 (BcsA) [QZX95609.1]; K6R05_06665 [QZX96889.1]
GT2+GT4 (1): K6R05_07800 [QZX97092.1]
GT4 (5): K6R05_00630 [QZX95783.1]; K6R05_03630 [QZX96339.1]; K6R05_00685 [QZX95792.1]; K6R05_06690 [QZX96894.1]; K6R05_06675 [QZX96891.1]
GT5 (1): K6R05_01685 (GlgA) [QZX95980.1]
GT8 (2): K6R05_00645 [QZX95785.1]; K6R05_06995 [QZX96946.1]
GT9 (5): K6R05_11355 [QZX94375.1]; K6R05_11365 [QZX94377.1]; K6R05_00635 (RfaQ) [QZX95784.1]; K6R05_00655 (RfaC) [QZX95787.1]; K6R05_00660 (RfaF) [QZX95788.1]
GT19 (1): K6R05_15110 (LpxB) [QZX95062.1]
GT20 (2): K6R05_20465 [QZX97969.1]; K6R05_07930 (OtsA) [QZX97116.1]
GT25 (1): K6R05_21885 (fragment) [QZX98138.1]
GT26 (1): K6R05_17970 (RffM) [QZX95582.1]
GT28 (1): K6R05_15570 (MurG) [QZX95147.1]
GT30 (1): K6R05_00625 (WaaA) [QZX95782.1]
GT35 (3): K6R05_21235 (MalP) [QZX98008.1]; K6R05_01690 (GlgP) [QZX95981.1]; K6R05_01760 (MalP) [QZX95995.1]
GT51 (4): K6R05_15260 (MrcB) [QZX95090.1]; K6R05_16810 (MtgA) [QZX95375.1]; K6R05_05115 (PbpC) [QZX96607.1]; K6R05_01865 (MrcA) [QZX96016.1]
GT56 (1): K6R05_17980 [QZX95584.1]
GT81 (1): K6R05_07535 [QZX97043.1]
GT83 (1): K6R05_19850 (ArnT) [QZX97856.1]
GT101 (1): K6R05_09695 [QZX94078.1]
GT119 (2): K6R05_13740 (MrdB) [QZX97489.1]; K6R05_15575 (FtsW) [QZX95148.1]
GT120 (1): K6R05_17975 (WzyE) [QZX95583.1]
GT121 (1): K6R05_03635 [QZX97386.1]
GT122 (1): K6R05_06650 [QZX96886.1]
GTnc (1): K6R05_09460 [QZX94034.1]
CE4 (1): K6R05_14935 (PuuE) [QZX95036.1]
CE9 (1): K6R05_13595 (NagA) [QZX94792.1]
CE11 (1): K6R05_15540 (LpxC) [QZX95141.1]
CBM48+GH13 (4): K6R05_01670 (GlgB) [QZX95977.1]; K6R05_01675 (GlgX) [QZX95978.1]; K6R05_10315 (GlgX) [QZX94195.1]; K6R05_10305 (TreZ) [QZX94193.1]
CBM50 (4): K6R05_14435 (LysM) [QZX94941.1]; K6R05_08125 (MepM) [QZX97153.1]; K6R05_04250 (NlpD) [QZX97391.1]; K6R05_07480 [QZX97033.1]
CBM50+CBM50 (1): K6R05_02600 (AmiB) [QZX96148.1]

The entry described above is Pantoea agglomerans CQ10.